Organism: Leisingera methylohalidivorans DSM 14336 MB2, genome GCF_000511355.1 (Alphaproteobacteria); 7 of 11 orthologous groups of one pathway present.

- Gdh, Glucose 1-dehydrogenase (COG1063; EC 1.1.1.47): METH_RS20140 (WP_024092324.1, 342 aa)
  (1) D-glucose + NADP(+) = D-glucono-1,5-lactone + NADPH + H(+). (2) D-glucose + NAD(+) = D-glucono-1,5-lactone + NADH + H(+)
- Gld, Glucose 1-dehydrogenase (COG2303; EC 1.1.5.9): METH_RS03735 (WP_024089075.1, 536 aa), METH_RS05825 (WP_024089497.1, 551 aa), METH_RS16600 (WP_024091632.1, 559 aa), METH_RS21000 (WP_024092797.1, 552 aa), METH_RS21770 (WP_024092465.1, 523 aa)
  a quinone + D-glucose = D-glucono-1,5-lactone + a quinol
- Gad, Gluconate dehydratase (COG4948; EC 4.2.1.39): METH_RS02055 (WP_024088740.1, 410 aa), METH_RS02295 (WP_024088786.1, 321 aa), METH_RS03585 (WP_024089054.1, 367 aa), METH_RS03590 (WP_024089055.1, 369 aa), METH_RS03730 (WP_024089074.1, 390 aa), METH_RS12800 (WP_245602885.1, 375 aa), METH_RS20620 (WP_024092719.1, 374 aa), METH_RS21005 (WP_024092798.1, 402 aa)
  D-gluconate = 2-dehydro-3-deoxy-D-gluconate + H2O
- CutA, Glyceraldehyde dehydrogenase large chain (COG1529; EC 1.2.99.8): METH_RS06325 (WP_024089596.1, 765 aa), METH_RS11210 (WP_024090584.1, 789 aa), METH_RS11800 (WP_024090707.1, 746 aa)
  D-glyceraldehyde + A + H2O = (R)-glycerate + AH2 + H(+)
- CutB, Glyceraldehyde dehydrogenase medium chain (COG1319; EC 1.2.99.8): METH_RS11205 (WP_024090583.1, 262 aa)
  D-glyceraldehyde + A + H2O = (R)-glycerate + AH2 + H(+)
- CutC, Glyceraldehyde dehydrogenase small chain (COG2080; EC 1.2.99.8): METH_RS11215 (WP_024090585.1, 161 aa), METH_RS11795 (WP_024090706.1, 154 aa)
  D-glyceraldehyde + A + H2O = (R)-glycerate + AH2 + H(+)
- GckA, Glycerate 2-kinase (COG2379; EC 2.7.1.165): METH_RS17545 (WP_024091814.1, 420 aa)
  (R)-glycerate + ATP = (2R)-2-phosphoglycerate + ADP + H(+)
Not found in this genome: Gnl (COG3386), GntK (COG3265), GntF (COG1070), GarK (COG1929)

Pathway or system: Non-phosphorylated Entner-Doudoroff pathway.
